N-acetylneuraminate degradation in Lacticaseibacillus manihotivorans DSM 13343 = JCM 12514

Class: Amino-sugar metabolism. Proteins placed by automatic annotation (unreviewed entries).

Sub-pathway: D-fructose 6-phosphate from N-acetylneuraminate
Step 5 of 5: glucosamine-6-phosphate deaminase (EC 3.5.99.6). Genes: nagB (FD01_GL002238, A0A0R1RFW8)
  alpha-D-glucosamine 6-phosphate + H2O = beta-D-fructose 6-phosphate + NH4(+) [RHEA:12172]
